16bestgem Fragilariopsis cylindrus: UTP and CTP dephosphorylation II
Organism: Fragilariopsis cylindrus
3 reactions and 6 genes.

- ATP + UTP + L-glutamine + H2O → 2 H+ + ADP + phosphate + CTP + L-glutamate in the cytosol. CTP synthase, encoded by (FRACYDRAFT_228514) or (FRACYDRAFT_226043) or (FRACYDRAFT_248345) or (FRACYDRAFT_226043 and FRACYDRAFT_228514).
- 2 H2O + CTP → 2 H+ + 2 phosphate + CMP in the cytosol. apyrase, encoded by (FRACYDRAFT_262342) or (FRACYDRAFT_178727) or (FRACYDRAFT_177693).
- 2 H2O + UTP → 2 H+ + 2 phosphate + UMP in the cytosol. apyrase, encoded by (FRACYDRAFT_178727) or (FRACYDRAFT_262342) or (FRACYDRAFT_177693).